A KEGG organism pathway
Organism: Priestia megaterium QM B1551 (Prokaryotes > Bacteria > Bacilli > Priestia)
Genes are placed on KEGG's reference pathway by orthology. The organism may not use every step.

Interactions and regulation (reference wiring, genes placed by orthology)
* cheA/BMQ_1545 [cheA] activates cheY, cheB/BMQ_2286 [cheBR] and cheV by phosphorylation.
* cheB/BMQ_2286 [cheBR] activates and inhibits BMQ_0523 [mcp]/BMQ_2478 [mcp] by demethylation.
* BMQ_0523 [mcp]/BMQ_2478 [mcp] activates the complex of cheW + cheA/BMQ_1545 [cheA].
* cheY acts indirectly on the complex of fliN + fliM + fliG.
* The complex of fliN + fliM + fliG acts indirectly on the complex of motA/BMQ_4817 [motA] + motB/BMQ_4816 [motB].
* cheD activates BMQ_0523 [mcp]/BMQ_2478 [mcp].
* cheR/BMQ_1546 [cheR]/BMQ_2286 [cheBR] activates and inhibits BMQ_0523 [mcp]/BMQ_2478 [mcp] by methylation.
* fliN inhibits cheY by dephosphorylation.
* D-Ribose activates rbsB.

Genes
* BMQ_0523: methyl-accepting chemotaxis protein domain protein [K03406]
* BMQ_2478: methyl-accepting chemotaxis protein [K03406]
* rbsB (BMQ_0926): ribose ABC transporter, ribose-binding protein RbsB [K10439]
* BMQ_1545: two-component sensor histidine kinase/response regulator [K03407; EC 2.7.13.3]
* cheA (BMQ_4170): chemotactic two-component sensor histidine kinase [K03407; EC 2.7.13.3]
* cheW (BMQ_4169): chemotactic signal transduction protein [K03408]
* cheY (BMQ_4180): chemotaxis protein CheY [K03413]
* cheB (BMQ_4171): chemotactic two-component response regulator-glutamate methylesterase [K03412; EC 3.1.1.61, 3.5.1.44]
* BMQ_2286: signal transduction histidine kinase with CheB and CheR activity [K13924; EC 2.1.1.80, 3.1.1.61]
* cheV (BMQ_1316): chemotaxis protein CheV [K03415]
* cheD (BMQ_4168): chemoreceptor glutamine deamidase CheD [K03411; EC 3.5.1.44]
* BMQ_1546: chemotaxis protein methyltransferase CheR [K00575; EC 2.1.1.80]
* cheR (BMQ_4326): chemotaxis protein methyltransferase [K00575; EC 2.1.1.80]
* fliG (BMQ_4192): flagellar motor switch protein FliG [K02410]
* fliM (BMQ_4182): flagellar motor switch protein FliM [K02416]
* fliN (BMQ_4181): flagellar motor switch protein FliN [K02417]
* motA (BMQ_2041): chemotaxis protein MotA [K02556]
* BMQ_4817: putative flagellar motor channel protein [K02556]
* motB (BMQ_2042): chemotaxis protein MotB [K02557]
* BMQ_4816: putative flagellar motor channel protein [K02557]

Compounds on the reference map, across all species
L-Aspartate; Dipeptide; D-Ribose; D-Galactose; Maltose; Serine

The pathway described above: Bacterial chemotaxis - Priestia megaterium QM B1551
KEGG pathway bmq02030
Class: Cellular Processes > Cell motility

Chemotaxis is the process by which cells sense chemical gradients in their environment and then move towards more favorable conditions. In chemotaxis, events at the receptors control autophosphorylation of the CheA histidine kinase, and the phosphohistidine is the substrate for the response regulator CheY, which catalyzes the transfer of the phosphoryl group to a conserved aspartate. The resulting CheY-P can interact with the switch mechanism in the motor. This interaction causes a change in behavior, such as in direction or speed of rotation of flagella.
